Glycerolipid metabolism - Mycobacterium ostraviense
KEGG pathway mot00561
Organism: Mycobacterium ostraviense (Prokaryotes > Bacteria > Actinomycetota > Mycobacterium)
Projected from a reference pathway through KEGG orthologs, so not all of it need apply to this organism.
Only part of this genome's gene assignments is listed here.
Class: Metabolism > Lipid metabolism

[Acylglycerol degradation (module M00098, complete in this genome)]
1. Triacylglycerol => 1,2-Diacyl-sn-glycerol. Triacylglycerol + H2O <=> 1,2-Diacyl-sn-glycerol + Fatty acid (R02250, EC 3.1.1.3). Catalysed by triacylglycerol lipase: LTS72_17685, LTS72_17725.
2. 1,2-Diacyl-sn-glycerol => 1-Acylglycerol. 1,2-Diacyl-sn-glycerol + H2O <=> 1-Acylglycerol + Fatty acid (R02687, EC 3.1.1.3). Catalysed by triacylglycerol lipase: LTS72_17685, LTS72_17725.
3. 1-Acylglycerol => Glycerol. 1-Acylglycerol + H2O <=> Glycerol + Fatty acid (R01351, EC 3.1.1.23). Catalysed by acylglycerol lipase: LTS72_23810.

[Further reactions]
  sn-Glycerol 3-phosphate => 1-Acyl-sn-glycerol 3-phosphate. sn-Glycerol 3-phosphate + Acyl-CoA <=> 1-Acyl-sn-glycerol 3-phosphate + CoA (R00851, EC 2.3.1.15). Catalysed by glycerol-3-phosphate O-acyltransferase: LTS72_05665, LTS72_12465.
  1,2-Diacyl-sn-glycerol => Triacylglycerol. Triacylglycerol + CoA <=> 1,2-Diacyl-sn-glycerol + Acyl-CoA (R02251, EC 2.3.1.20). Catalysed by wax synthase / diacylglycerol O-acyltransferase: LTS72_00370, LTS72_05655, LTS72_07510, LTS72_10975, LTS72_13270, LTS72_15760, LTS72_26470; diacylglycerol O-acyltransferase / trehalose O-mycolyltransferase / mycolyltransferase Ag85: LTS72_10335.
  sn-Glycerol 3-phosphate => Glycerol. sn-Glycerol 3-phosphate + H2O <=> Glycerol + Orthophosphate (R00841, EC 3.1.3.21). Catalysed by glycerol-1-phosphatase: LTS72_11765.
  Glycerol => sn-Glycerol 3-phosphate. ATP + Glycerol <=> ADP + sn-Glycerol 3-phosphate (R00847, EC 2.7.1.30). Catalysed by glycerol kinase: glpK (LTS72_26820).
  D-Glyceraldehyde <=> D-Glycerate. D-Glyceraldehyde + NAD+ + H2O <=> D-Glycerate + NADH + H+ (R01752, EC 1.2.1.3). Catalysed by aldehyde dehydrogenase (NAD+): LTS72_00525, LTS72_01720, LTS72_04050, LTS72_05430, LTS72_23565, LTS72_24070.
  D-Glycerate => 2-Phospho-D-glycerate. D-Glycerate + ATP <=> 2-Phospho-D-glycerate + ADP (R08572, EC 2.7.1.165). Catalysed by glycerate 2-kinase: LTS72_00375, LTS72_08370.
  Glycerol <=> D-Glyceraldehyde. Glycerol + NADP+ <=> D-Glyceraldehyde + NADPH + H+ (R01041, EC 1.1.1.2). Catalysed by alcohol dehydrogenase (NADP+): LTS72_16910.

[Modules complete in this genome]
  Acylglycerol degradation (M00098)
